Regulon: Lus10009939.g targets
Species: Linum usitatissimum
Database: PlantRegMap
Method: promoter motif matches that lie in conserved elements or pass the FunTFBS conservation filter

Targets with a functional binding site (FunTFBS) (7):
Lus10011273.g, Lus10018540.g, Lus10024664.g, Lus10029730.g, Lus10030867.g, Lus10031787.g, Lus10036963.g
